Organism: Rattus norvegicus (translated from human by orthology)

Regulation collected from pathway and interaction resources:
Binding partners, no direction known: Ppp1ca [HINT, IntAct; PMID 19389623, 21382349]; Ppp1cc [HINT, HuRI, Lit-BM-17; PMID 21382349]

Target: Saxo4
Identifier: Q66HR9
Protein name: Stabilizer of axonemal microtubules 4